Organism: Naasia lichenicola. Proteins placed by automatic annotation (unreviewed entries).

Sub-pathway: N(2)-acetyl-L-ornithine from L-glutamate
Step 1 of 4: amino-acid N-acetyltransferase (EC 2.3.1.1); glutamate N-acetyltransferase (EC 2.3.1.35). Genes: argJ (E6C64_04365, A0A4S4FPQ7)
  L-glutamate + acetyl-CoA = N-acetyl-L-glutamate + CoA + H(+) [RHEA:24292]
  N(2)-acetyl-L-ornithine + L-glutamate = N-acetyl-L-glutamate + L-ornithine [RHEA:15349]
Step 2 of 4: acetylglutamate kinase (EC 2.7.2.8). Genes: argB (E6C64_04360, A0A4V3WTJ6)
  N-acetyl-L-glutamate + ATP = N-acetyl-L-glutamyl 5-phosphate + ADP [RHEA:14629]
Step 3 of 4: N-acetyl-gamma-glutamyl-phosphate reductase (EC 1.2.1.38). Genes: argC (E6C64_04370, A0A4S4FP20)
  N-acetyl-L-glutamate 5-semialdehyde + phosphate + NADP(+) = N-acetyl-L-glutamyl 5-phosphate + NADPH + H(+) [RHEA:21588]

Sub-pathway: carbamoyl phosphate from bicarbonate
Step 1 of 1: carbamoyl-phosphate synthase (glutamine-hydrolyzing) (EC 6.3.5.5). Genes: carA (E6C64_01445, A0A4S4FSC7)
  hydrogencarbonate + L-glutamine + 2 ATP + H2O = carbamoyl phosphate + L-glutamate + 2 ADP + phosphate + 2 H(+) [RHEA:18633]
  L-glutamine + H2O = L-glutamate + NH4(+) [RHEA:15889]
Step 1 of 1: carbamoyl-phosphate synthase (glutamine-hydrolyzing) (EC 6.3.5.5); carbamoyl-phosphate synthase (ammonia) (EC 6.3.4.16). Genes: carB (E6C64_01450, A0A4S4FTH7)
  hydrogencarbonate + L-glutamine + 2 ATP + H2O = carbamoyl phosphate + L-glutamate + 2 ADP + phosphate + 2 H(+) [RHEA:18633]
  hydrogencarbonate + NH4(+) + 2 ATP = carbamoyl phosphate + 2 ADP + phosphate + 2 H(+) [RHEA:18029]

Sub-pathway: L-arginine from L-ornithine and carbamoyl phosphate
Step 2 of 3: argininosuccinate synthase (EC 6.3.4.5). Genes: argG (E6C64_04345, A0A4S4FPM9)
  L-citrulline + L-aspartate + ATP = 2-(N(omega)-L-arginino)succinate + AMP + diphosphate + H(+) [RHEA:10932]
Step 3 of 3: argininosuccinate lyase (EC 4.3.2.1). Genes: argH (E6C64_04340, A0A4S4FP00)
  2-(N(omega)-L-arginino)succinate = fumarate + L-arginine [RHEA:24020]

Pathway: L-arginine biosynthesis (amino-acid biosynthesis) in Naasia lichenicola.
